Regulon: LOC103338501 targets
Species: Prunus mume
Database: PlantRegMap
Method: promoter scan with the factor's binding motif, no further support

Genes with the motif in their promoter (2370):
LOC103322065 LOC103324933 LOC103325699 LOC103322873 LOC103332983 LOC103330665 LOC103328758 LOC103323495 LOC103319481 LOC103323841 LOC103343249 LOC103326099 LOC103337258 LOC103325745 LOC103321018 LOC103334648 LOC103339058 LOC103328980 LOC103335501 LOC103324140 LOC103336903 LOC103332584 LOC103325235 LOC103328652 LOC103338491
LOC103330144 LOC103325174 LOC103337907 LOC103336525 LOC103331009 LOC103343836 LOC103325289 LOC103319731 LOC103337018 LOC103319820 LOC103327768 LOC103334990 LOC103338467 LOC103332585 LOC103325673 LOC103320949 LOC107880157 LOC103335072 LOC103330101 LOC103329156 LOC103342004 LOC103322079 LOC103328088 LOC103320877 LOC103326517
LOC103327960 LOC103330266 LOC103341516 LOC103330955 LOC103321663 LOC103324010 LOC103324506 LOC103334438 LOC103322802 LOC103344172 LOC103327728 LOC103335020 LOC103333151 LOC103336563 LOC103343587 LOC103337203 rbcL LOC103337136 LOC103343330 LOC103336360 LOC103331744 LOC103321651 LOC103337364 LOC103326949 LOC103342015
LOC103333698 LOC103323109 LOC103326026 LOC103328210 LOC103341302 LOC103319607 LOC103337183 LOC103326468 LOC103325787 LOC103333678 LOC103323183 LOC103329160 LOC103335042 LOC103342023 LOC103337899 LOC103321536 LOC103325979 LOC103328740 LOC103335292 LOC103341320 LOC103339739 LOC103325509 LOC103334683 LOC103326849 LOC103318825
LOC103343423 LOC103327087 LOC103341639 LOC103319283 LOC103343072 LOC103337994 LOC103332556 LOC107881616 LOC103334992 LOC103338554 LOC103333876 LOC103323537 LOC103340651 LOC103319751 LOC107880132 LOC103333212 LOC103338639 LOC103324793 LOC103334434 LOC103336427 LOC103343800 LOC103326816 LOC103320013 LOC103325585 LOC103338379
LOC103319598 LOC103327547 LOC103325555 LOC103343311 LOC103333705 LOC103321463 LOC103341795 LOC103335189 LOC103321649 LOC103337939 LOC103329854 LOC103329694 LOC103329297 LOC103329901 LOC103320880 LOC107880810 LOC103331977 LOC103324468 LOC103333668 LOC103318909 LOC103340517 LOC103330508 LOC103331363 LOC103326635 LOC103327089
LOC107880776 LOC103323779 LOC103329653 LOC103326942 LOC103332902 LOC103332202 LOC103343250 LOC103334511 LOC103336302 LOC103328927 LOC103332603 LOC103338787 LOC103335409 TRNAT-CGU LOC103320782 LOC103320475 LOC103336437 LOC103327558 LOC103343632 LOC103321524 LOC103341744 TRNAG-GCC LOC103343847 LOC103329923 LOC103320669
LOC103340738 LOC103319275 LOC103332085 LOC103337187 LOC103319188 LOC103329197 LOC103320286 LOC103318625 LOC103327266 LOC103339194 LOC103320319 LOC103329044 LOC103326753 LOC103333304 LOC103337579 LOC103334532 LOC103342165 LOC103332804 LOC103320743 LOC103322732 LOC103337411 LOC103335123 LOC103344494 LOC103326659 LOC103320050
LOC103329050 LOC103322539 LOC103342924 LOC103328596 LOC103325209 LOC103341797 LOC103318814 LOC103331889 LOC103337518 LOC103339651 TRNAN-GUU LOC103343286 LOC103319879 LOC103342316 TRNAI-AAU LOC103321483 LOC103339103 LOC103328140 LOC103326349 LOC103340995 LOC103334007 LOC103329932 LOC103343231 LOC103322973 LOC103319577
LOC103320477 LOC103331575 LOC103338515 LOC103335744 LOC103333901 LOC103331593 LOC103333883 LOC103322850 LOC103320930 LOC103321639 LOC103334130 LOC103325000 LOC103337794 LOC103344217 LOC107881467 LOC103320306 LOC107881741 LOC103336829 LOC103330037 LOC103331233 LOC103323455 LOC103321012 LOC103320002 LOC103326499 LOC103343449
LOC103325326 LOC103320647 LOC103319493 LOC103337809 LOC103334658 LOC103331520 LOC103324556 LOC103325553 LOC103320159 LOC103343931 LOC103332955 LOC103334300 LOC103324704 LOC103334791 LOC103332510 LOC103320948 LOC103319605 LOC103326463 LOC103325160 LOC103331273 LOC103338317 LOC103327673 LOC103325648 LOC103326831 LOC103336852
LOC103326765 LOC103334515 LOC103320539 LOC103330737 LOC103340006 LOC103335548 LOC103341752 LOC103335706 LOC103339411 LOC103328028 LOC103320382 LOC103319060 LOC103336667 LOC103325644 LOC103323754 LOC103334725 LOC103328942 LOC103332043 LOC103321458 LOC103331391 LOC103331705 LOC103334384 LOC103334840 LOC103333200 LOC103343646
LOC103325246 LOC103324477 LOC103320927 LOC103323809 LOC103322107 LOC103330798 LOC103337421 LOC103341707 LOC103332397 LOC103334065 LOC103320525 LOC103323634 LOC103340827 LOC103325551 LOC103340884 LOC103329191 LOC103327457 LOC103325527 LOC103335297 LOC103344695 LOC103319953 LOC103319325 LOC103332170 LOC103342673 LOC103332337
LOC103336239 LOC103324307 LOC103334011 LOC103318600 LOC103334821 LOC103334988 LOC103328586 LOC103318751 LOC103323355 LOC103320710 LOC103330956 LOC103325154 LOC103339502 LOC103338389 LOC103324068 LOC103322110 LOC103336954 LOC103337940 LOC103340968 LOC103320982 LOC103327239 LOC103334108 LOC103332486 LOC103333605 LOC103324935
LOC103319324 LOC103340879 LOC103339066 LOC103342201 LOC103334186 LOC103334584 LOC103338224 LOC103335768 LOC103326674 LOC103322741 LOC103332871 LOC103331528 LOC103319938 LOC103326400 LOC103338032 LOC103341375 LOC103336950 LOC103320095 LOC103324008 LOC103338574 LOC103338564 LOC107882015 LOC103334868 LOC103343816 LOC103321604
LOC103325575 LOC103342338 LOC103344028 LOC107881415 LOC103331852 LOC103330520 LOC103340352 LOC103330314 LOC103332126 LOC103334701 LOC103329560 LOC103336593 LOC103318626 LOC107880544 LOC103322233 LOC103340554 LOC107880477 LOC103335568 LOC103323188 LOC103319286 LOC103330438 LOC103319405 LOC103320393 LOC103332787 LOC103319307
LOC103336440 LOC103318742 LOC103343456 LOC103335916 LOC103335348 LOC103337762 LOC103331340 LOC103338841 LOC103331063 LOC103327889 LOC103336117 LOC103333266 LOC103329608 LOC103328292 LOC103338213 LOC103330419 LOC103331717 LOC103326055 LOC107881461 LOC103333603 LOC103337343 LOC103343978 LOC103341323 LOC103332293 LOC103340019
LOC103335392 LOC107880824 LOC103340925 LOC103339487 LOC103341825 LOC107880652 LOC107881456 LOC103324984 LOC103322247 LOC103341359 LOC103325961 LOC103335660 LOC103333943 LOC103329265 LOC107881704 LOC103327264 LOC103319699 LOC103341564 LOC103325665 LOC103319490 LOC103344108 LOC103344521 LOC107881592 LOC103322982 LOC103337551
LOC103342866 LOC103327596 LOC103318988 LOC107880083 LOC103338257 LOC103327564 LOC103343257 LOC103322500 LOC103335285 LOC103339163 LOC103336116 LOC103322029 LOC103335885 LOC103334574 LOC103334010 LOC103324099 LOC103342320 LOC103335994 LOC103321728 LOC103338277 LOC103320443 LOC103339195 LOC103328080 LOC103332406 LOC103337628
LOC103328385 LOC103343770 LOC103332569 LOC103340933 LOC103344038 LOC103344714 LOC103343121 LOC103321504 LOC103336003 LOC103329196 LOC103332348 LOC103337716 LOC103331973 LOC103324081 LOC103330325 LOC103324686 LOC103332571 LOC103335538 LOC103338499 LOC103337449 LOC103332857 LOC103335145 LOC103322089 LOC103331802 LOC103326465
TRNAP-AGG LOC103334581 LOC103324872 LOC103331148 LOC103340594 LOC103324423 LOC103320001 LOC103322578 LOC103342836 LOC103319157 LOC103335699 LOC103326529 LOC103320148 LOC103343945 LOC103337087 LOC103322652 LOC103323606 LOC103325320 LOC103342246 LOC103343672 LOC103336821 LOC103321520 LOC103344153 LOC103327801 LOC103334085
LOC103327038 LOC103341447 LOC103320378 LOC103319338 LOC103333460 LOC103328574 LOC103341098 LOC107881706 LOC103320781 LOC103330353 LOC103323983 LOC103329974 LOC103324139 LOC103319177 LOC103335757 LOC103344610 LOC103327834 LOC103325908 LOC103324732 LOC103325318 LOC103336531 LOC103334328 LOC103323497 LOC103336517 LOC107881965
LOC103322663 LOC103320621 LOC103319445 LOC103338485 LOC103331077 LOC103337382 LOC103336857 LOC103319403 LOC103336564 LOC103335536 LOC103321547 LOC103326122 LOC103339662 LOC103337897 LOC103340632 LOC103326894 LOC103326520 LOC103322897 LOC103343475 LOC103329157 LOC103325194 LOC107881210 LOC103343218 LOC103327094 LOC103336944
LOC103340438 LOC103328915 LOC103342125 LOC103330015 LOC103337462 LOC103332505 LOC103328961 LOC103327307 LOC103319970 LOC103321211 LOC103339742 LOC103328024 LOC103335645 atpB LOC103327933 LOC103336960 LOC103328384 LOC103325867 LOC103325919 LOC103341947 LOC103326998 LOC103331130 LOC103332913 LOC103328193 LOC103328287
LOC103337877 LOC103321186 LOC103332362 LOC103343739 LOC103339285 LOC103339068 LOC103335382 LOC103329188 LOC103326804 LOC103328700 LOC103328402 LOC107880548 LOC103325827 LOC103333979 LOC103330762 LOC103325964 LOC103323820 LOC103341103 LOC103335644 LOC103340158 LOC103318798 LOC103324609 LOC103321307 LOC103323690 LOC103325731
LOC103334292 LOC103334027 LOC103343899 LOC103336922 LOC103329936 LOC103338003 LOC103333444 LOC103321083 LOC107881597 LOC103333666 LOC103341317 LOC103321433 LOC103322050 LOC103331585 LOC103334906 LOC103337254 LOC103340178 LOC103332399 LOC103328165 LOC103335411 LOC103342250 LOC103337587 LOC103321343 LOC103331665 LOC103343717
LOC103331104 LOC103321503 LOC107880358 LOC103344680 LOC103320610 LOC103318543 LOC103337390 LOC103331199 LOC103333845 LOC103342302 LOC103339680 LOC103318577 LOC103328571 LOC103340967 LOC103337471 LOC103325797 LOC103344604 LOC103324828 LOC103338542 LOC103340434 LOC103326924 LOC103331304 LOC103323663 LOC103329726 LOC107881596
LOC103318797 LOC103335637 LOC103341660 LOC103327453 LOC103332577 LOC103319455 LOC103322460 LOC103343653 LOC107881749 LOC103333703 LOC103318808 LOC103344191 LOC103341337 LOC103318785 LOC103319175 LOC103340488 LOC103321180 LOC103333613 LOC107880508 LOC107881617 LOC103320739 LOC103334902 LOC103342811 LOC103331618 LOC103323920
LOC103335095 LOC103320869 LOC103324716 LOC103323890 LOC103323801 LOC103334523 LOC103335132 LOC103328694 LOC103331711 LOC103320084 LOC103335552 LOC103331388 LOC103342041 LOC103326435 LOC103342683 LOC103322595 LOC103318544 LOC103344717 LOC103330250 LOC103341003 LOC103326526 LOC103326360 LOC103338189 LOC103330521 LOC103334573
LOC103322130 LOC103333353 LOC103321730 LOC103337429 LOC103327963 LOC103336171 LOC103322999 LOC103339600 LOC103324753 LOC103341483 LOC103323910 LOC103321709 LOC103319182 LOC103331358 LOC103333799 LOC103332434 LOC103335628 LOC103330957 LOC103322054 LOC103338433 LOC103333030 LOC103337891 LOC103320673 LOC103320049 LOC103322344
LOC103328673 LOC103318790 LOC103323004 LOC103338405 LOC103332382 LOC103338350 LOC103330617 LOC103333052 LOC103320786 LOC103335073 LOC103323430 LOC103340918 LOC103326476 LOC103339959 LOC103336875 LOC103336530 LOC103337399 LOC103333484 LOC103331730 LOC103341871 LOC103318968 LOC103339356 LOC103319365 LOC103342193 LOC103318890
LOC103342150 LOC103339767 LOC103343495 LOC103342577 LOC103323248 LOC103343486 LOC103333742 LOC103343922 LOC103333503 LOC103327837 LOC103320193 LOC103324649 LOC103328884 LOC103325100 LOC103329404 LOC103319981 LOC103324979 LOC103323797 LOC103337892 LOC103331385 LOC103340118 LOC103331660 LOC103323359 LOC103322301 LOC103332752
LOC103338463 LOC103322021 LOC103329291 LOC103342560 LOC103330970 LOC103340314 LOC103325338 LOC103337194 LOC103319352 LOC103333665 LOC103338196 LOC103322565 LOC103332265 LOC103319478 LOC103327377 LOC103323859 LOC103324160 LOC103327925 LOC103326599 LOC103323945 LOC103326672 LOC103343943 LOC107880484 LOC103329125 LOC103329254
LOC103327483 LOC103328457 LOC107881738 LOC103338476 LOC107881026 LOC103319151 LOC103336989 LOC103329643 LOC103326850 LOC103337124 LOC103337039 LOC107880094 LOC103332508 LOC103331215 LOC103328232 LOC103341769 LOC103340641 LOC103333923 LOC103328847 LOC103339935 LOC103343006 LOC103339256 LOC103327071 LOC103342967 LOC103334636
LOC107881091 LOC103322199 LOC107881310 LOC103337270 LOC103330827 LOC103318555 LOC103335763 LOC103336625 LOC103326542 LOC103321108 LOC103343279 LOC103339678 TRNAS-GCU LOC103342914 LOC107881448 LOC103335052 LOC103323290 LOC103341202 TRNAR-CCU LOC103338938 LOC107880514 LOC103336337 LOC103332555 LOC103330922 LOC103323518
LOC103343575 LOC103332917 LOC103340913 LOC103327938 LOC103319122 LOC103329615 LOC103329072 LOC103344674 LOC103323541 LOC103340805 LOC107881564 LOC103320718 LOC103330469 LOC103328854 LOC103336746 LOC103333046 LOC103337944 LOC103318723 LOC103322506 LOC103342451 LOC103338741 LOC103320216 LOC103328656 LOC103320396 LOC103325042
LOC103327490 LOC103322940 LOC103331054 LOC103343374 LOC107881322 LOC103321638 LOC103332644 LOC103341528 LOC103343574 LOC103336635 LOC103334299 LOC103321918 LOC103332054 LOC103325245 LOC103330792 LOC103324301 LOC103322815 LOC103334136 LOC103329413 LOC103342048 LOC103339116 LOC103328676 LOC103334190 LOC103339596 LOC103329987
LOC103332660 LOC103326001 LOC103320814 LOC103331198 LOC103344543 LOC103330846 LOC103341402 LOC103320714 LOC103341553 LOC103339890 LOC103334172 LOC103325426 LOC103323573 LOC103327170 LOC107880247 LOC103341106 LOC103319121 LOC103343070 LOC103336392 LOC103344292 LOC103340791 LOC103337855 LOC103339032 LOC103321469 LOC103338326
LOC103343880 LOC103339539 LOC103337266 LOC103326151 LOC103329422 LOC107881171 LOC103322704 LOC103326990 LOC103319696 LOC103339824 LOC103321583 LOC103342509 LOC103329257 LOC103336385 LOC103343868 LOC103338676 LOC103337778 LOC103323599 LOC103341497 LOC103340710 LOC103342759 LOC103342522 LOC103340533 LOC103333180 LOC103332204
LOC103329104 LOC103331589 LOC103342483 LOC103330524 LOC103325240 LOC103338864 LOC103323347 LOC103341173 LOC103329595 LOC103334876 LOC103326757 LOC103334329 LOC103332375 LOC103337977 LOC103326848 LOC103320652 LOC103333079 LOC103321027 LOC103335749 LOC103328478 LOC107881216 LOC103335198 LOC103343332 LOC103336478 LOC103340004
LOC103337972 LOC103334649 LOC103319131 LOC103335081 LOC103336703 LOC103327922 LOC103330310 LOC103331073 LOC103326866 LOC103342226 LOC103339876 LOC103341291 LOC103320466 LOC103322529 LOC103331594 LOC103322628 LOC103325445 LOC103337565 LOC103320434 LOC103322120 LOC103342682 LOC103325446 LOC103338620 LOC103336803 LOC103342978
LOC103336441 LOC103326986 LOC103330674 LOC103323396 LOC103319078 LOC103328504 LOC103321075 LOC103329529 LOC103334514 LOC107881219 LOC103319712 LOC103339235 LOC103326618 LOC103333248 LOC103340080 LOC103332980 LOC103327401 LOC103339586 LOC103329243 LOC103319200 LOC103340987 LOC103342855 LOC103330305 LOC103329227 LOC103329097
LOC103328127 LOC103326196 LOC103339355 LOC103323682 LOC103321064 LOC103333952 LOC103330034 LOC103338136 LOC103342568 LOC103340339 LOC103340945 LOC103320103 LOC103330612 LOC103327955 LOC103320032 LOC103331503 LOC103321030 LOC103320719 LOC103331080 LOC103326954 LOC103334571 LOC103320390 LOC103319035 LOC103334055 LOC103335761
LOC103342224 LOC103339764 LOC107881944 LOC103339479 LOC103337887 LOC103340374 LOC103343839 LOC103319407 LOC103338560 LOC103323442 LOC103329944 LOC103336484 LOC103338917 LOC103329739 LOC103340749 LOC103344673 LOC103342725 LOC103330570 LOC103340894 LOC103321333 LOC103325410 LOC103328870 LOC103343368 LOC103334770 LOC103332209
LOC103330898 LOC103332300 LOC103326306 LOC103327637 LOC103326273 LOC103335502 LOC103341391 LOC103334054 LOC103321114 LOC103319786 LOC103326162 LOC103338883 LOC103320861 LOC103323325 LOC103321973 LOC103323702 LOC103337186 LOC103321698 LOC103343292 LOC103331268 LOC103323164 LOC103339003 LOC103335551 LOC103337535 LOC103322883
LOC103333596 LOC103329775 LOC103324293 LOC103322887 LOC103333242 LOC103341687 LOC103320246 LOC103325645 LOC103320510 LOC103323619 LOC103320638 LOC103341280 LOC103335998 LOC103326817 LOC103332941 LOC103325702 LOC103320086 LOC107881478 LOC107880533 LOC103326640 LOC103324369 LOC103327056 LOC103343572 LOC103342253 LOC103330652
LOC103329904 LOC103325428 LOC103326063 LOC103342518 LOC103319058 LOC103324190 LOC103319644 LOC103336665 LOC103320676 LOC103339242 LOC103324618 LOC103330831 LOC103342525 LOC103327325 LOC103319282 LOC103328298 LOC103342760 LOC103337573 LOC103324016 LOC103337352 LOC103328931 LOC103339949 LOC107880773 LOC103320985 LOC103340678
LOC103334261 LOC103320141 LOC103344245 LOC103336113 LOC103324253 LOC103338509 LOC103335159 LOC103335961 LOC103323940 LOC103327887 LOC103331339 LOC107881336 LOC103322060 LOC103325422 LOC103320223 LOC103328549 LOC103321169 LOC103319089 LOC103321140 LOC103324789 LOC103332055 LOC103343476 LOC103338497 LOC103321334 LOC103336057
LOC103325007 LOC103320389 LOC103328526 LOC103342342 LOC103326030 LOC103330754 LOC103325198 LOC103343852 LOC103338146 LOC103335099 LOC103331538 LOC103342014 LOC103331675 LOC103338388 LOC103321316 LOC103328784 LOC103337935 LOC103328867 LOC103326564 LOC103327343 LOC103343890 LOC103329898 LOC103336314 LOC103337699 LOC103324418
LOC103337430 LOC103334089 LOC103333837 LOC103330975 LOC103334107 LOC103323723 LOC103338863 LOC103343809 LOC103319606 LOC103327694 LOC103322863 LOC103339607 LOC103323434 LOC103333016 LOC103340482 LOC103326264 LOC103341309 LOC103319270 LOC103336482 LOC103340781 LOC103343453 LOC103332073 LOC103338719 LOC103331561 LOC103329832
LOC103341508 LOC103332057 LOC103342400 LOC103343856 LOC103340003 LOC103338126 LOC103324983 LOC103331115 LOC103344603 LOC103324389 LOC103340507 TRNAS-AGA LOC103320023 LOC103325569 LOC103336434 LOC103326649 LOC103324167 LOC103324601 LOC103338020 LOC103337547 LOC103327303 LOC103338962 LOC103333397 LOC103341457 LOC103339576
LOC103322331 LOC103327183 LOC103333187 LOC107880458 LOC103329247 LOC103340597 LOC103338577 LOC103332350 LOC103340686 LOC103334145 LOC103333817 LOC103324608 LOC103339933 LOC103343564 LOC103339314 LOC103339029 LOC103329084 LOC103326375 LOC103341557 LOC103333670 LOC103323598 LOC103328025 LOC103327452 LOC103325983 LOC103340197
LOC103329264 LOC103332540 LOC103340300 LOC103333885 LOC103322249 LOC103343616 LOC103335745 LOC103333916 LOC103339631 LOC103337458 LOC103320593 LOC103324592 LOC103336393 LOC103324796 LOC103319004 LOC103331540 LOC103334246 LOC103323161 LOC103329087 LOC103338230 LOC103324742 LOC103326446 LOC103331099 LOC103344704 LOC107881705
LOC103336443 LOC103329063 LOC103320998 LOC103324181 LOC103330046 LOC103328727 LOC103338006 LOC103327661 LOC103336461 LOC103318821 LOC103320695 LOC103328993 LOC103337730 LOC103328107 LOC103324788 LOC103319470 LOC103327221 LOC103326958 LOC103320945 LOC107881203 LOC103318936 LOC103341780 TRNAL-CAA LOC103330774 LOC103339595
LOC103341897 LOC103344601 LOC103342352 LOC103325922 LOC103335265 LOC103328973 LOC103342622 LOC103344591 LOC103330301 LOC103324388 LOC103319369 LOC103332189 LOC103339906 LOC103322468 LOC103338403 LOC103328919 LOC103338866 LOC103321372 LOC103336822 LOC103341294 LOC103326469 LOC103339828 LOC103340635 LOC103325904 LOC103330588
LOC103326738 LOC103331483 LOC103323683 LOC103340422 LOC103334582 LOC103332294 LOC103333542 LOC103324320 LOC103324760 LOC103319755 LOC103342260 LOC103326092 LOC103326832 LOC103320412 LOC103333606 LOC103328032 LOC103324363 LOC103322325 LOC103330461 LOC103334767 LOC103318834 LOC103320132 LOC103327192 LOC107880519 LOC103319399
LOC103343176 LOC103320333 LOC103324810 LOC103336781 LOC103335071 LOC103321461 LOC103336322 LOC103319370 LOC103328359 LOC103338901 LOC103332580 LOC103336464 LOC103323817 LOC103336147 LOC103323604 LOC103326440 LOC103328313 LOC103329098 LOC103342471 LOC103339637 LOC103335959 LOC103336758 LOC103338543 LOC103322155 LOC103330447
LOC103337777 TRNAA-AGC LOC103338967 LOC103323511 LOC103326697 LOC103320273 LOC103324243 LOC103329275 LOC103333684 LOC103336386 LOC103339701 LOC103337617 LOC103338884 LOC103321028 LOC103333487 LOC103340951 LOC103323792 LOC103332646 LOC103342571 LOC103344156 LOC103342387 LOC103340218 LOC103319736 LOC103334859 LOC103323041
LOC103336124 LOC103340489 LOC103343325 LOC103342007 LOC107880756 LOC103334084 LOC103339369 LOC103328718 LOC103329043 LOC103341647 LOC103322563 LOC103319253 LOC103330071 LOC103322196 LOC103322215 LOC103331599 LOC103323208 LOC103326265 LOC103324731 LOC103321183 LOC103344542 LOC103319756 LOC103320855 LOC103344545 LOC103326695
LOC107881444 LOC103339170 LOC103329057 LOC103342514 LOC103338831 LOC103337745 LOC103330522 LOC107880963 LOC107880118 TRNAG-UCC LOC103336468 LOC103331037 LOC103342745 LOC103327551 LOC103334142 LOC103335021 LOC103323319 LOC103324122 LOC103322428 LOC103342770 LOC103330182 LOC103326491 LOC103339951 LOC103340762 LOC103324066
LOC103333844 LOC103323255 LOC103333482 LOC103332086 LOC103334968 LOC103320923 LOC103337096 LOC103319868 LOC103330340 LOC103332284 LOC103335148 LOC103340276 LOC103325472 LOC103336981 LOC103337060 LOC103323444 LOC103340616 LOC103343490 LOC103336685 LOC103331928 LOC103343909 LOC103320925 LOC103339718 LOC103321513 LOC103324625
LOC103339393 LOC103327818 LOC103325463 LOC103318786 LOC103321441 LOC103331107 LOC103335448 LOC103319055 LOC103323956 LOC103337315 LOC103342152 LOC103340457 LOC103333371 LOC103332754 LOC103329663 LOC103329684 LOC107880117 LOC103331857 LOC103319104 LOC103344699 LOC103343373 TRNAE-CUC LOC103330910 LOC103338754 LOC103334536
LOC103336927 LOC103336235 LOC103323565 LOC103330017 LOC103323660 LOC103336208 LOC103323171 LOC103321295 LOC103324980 LOC103342421 LOC103338295 LOC103336636 LOC103341367 LOC103329704 LOC103339938 LOC103334058 LOC103329493 LOC103340822 LOC103333117 LOC103340944 LOC103339728 LOC103327159 LOC103341988 LOC103330097 LOC107881240
LOC103329018 LOC103333932 LOC103330719 LOC103321315 LOC107881190 LOC103319593 LOC103335134 LOC103333814 LOC103329184 LOC103320535 LOC103329220 LOC107881251 LOC103340214 LOC103329004 LOC103332039 LOC103325798 LOC103338452 LOC103320841 LOC103323571 LOC103328872 LOC103331452 LOC103341887 LOC103330265 LOC103331952 LOC103323335
LOC103340652 LOC103342994 LOC103325202 LOC103332870 LOC103322769 LOC107880260 LOC103333724 LOC103322522 LOC103320502 LOC103319288 LOC103330124 LOC103320115 LOC103332266 LOC103342695 LOC103327047 LOC103339400 LOC103327845 LOC103328096 LOC103340782 LOC103325578 LOC103340465 LOC103319766 LOC103322078 LOC103324199 LOC103335987
LOC103320592 LOC103341555 LOC103344527 LOC103331445 LOC103329155 LOC103319695 LOC103333602 LOC103343612 LOC103331983 LOC103336825 LOC103332663 LOC103331543 LOC103325367 LOC103323151 LOC103327724 LOC103320315 LOC107881080 LOC107881011 LOC103328801 LOC103331959 LOC103320349 LOC103319848 LOC103342656 LOC103342204 LOC103333633
LOC103338489 LOC103336978 LOC103328132 LOC103325978 LOC103333645 LOC103331345 LOC103320939 LOC103323367 LOC103330555 LOC107880811 LOC103344706 LOC103332610 LOC103334375 LOC103321179 LOC103337563 LOC103320924 LOC103320142 LOC103342126 LOC103319108 LOC103332576 LOC103326382 LOC103324970 LOC103337259 LOC107881213 LOC103335097
LOC103340608 LOC103327082 LOC107881479 LOC103322613 LOC103340469 LOC103332682 LOC103333502 LOC103321304 LOC103342111 LOC103320158 LOC103325700 LOC103326615 LOC103334613 LOC103321750 LOC103323720 LOC103329381 LOC103333113 LOC103337377 LOC103332067 LOC103318856 LOC103333273 LOC103321455 LOC103323635 LOC103320007 LOC103325769
LOC103343573 LOC103340359 LOC103326691 LOC103321031 LOC103343108 LOC103322327 LOC103339528 LOC103330985 LOC103328514 LOC103330309 LOC103340544 LOC103333298 LOC103322118 LOC103343883 LOC103331052 LOC103327156 LOC103327868 LOC103319538 LOC103322771 LOC103320191 LOC103326736 LOC103330198 LOC103339564 LOC103324900 LOC103326166
LOC103338232 LOC103325302 LOC103321051 LOC103320996 LOC103331846 LOC103326228 LOC103323002 LOC103320831 LOC103332785 LOC103319453 LOC107881606 LOC103323211 LOC103340476 LOC103332064 LOC103338098 LOC103339358 LOC103339230 LOC103319243 LOC103337173 LOC103343792 LOC103326336 LOC103318763 LOC103341255 LOC103322334 LOC103334499
LOC103319271 LOC103319544 LOC103340664 LOC103337606 LOC103333218 LOC103323551 LOC103318554 LOC103336888 LOC103323453 LOC103320699 LOC103337431 LOC107881955 LOC103332065 LOC103335731 LOC103324819 LOC103322695 LOC103340578 LOC103330978 LOC103341815 LOC103320020 LOC103339401 LOC103343281 LOC103339292 LOC103322985 LOC103319916
LOC103325646 LOC103344498 TRNAR-ACG LOC103342470 LOC103342347 LOC103324150 LOC103335421 LOC103321541 LOC103338127 LOC103319383 LOC103343750 LOC103342237 LOC103333002 LOC103342060 LOC103329373 LOC103340851 LOC103326036 LOC103333833 LOC103329259 LOC103321358 LOC103323190 LOC103325965 LOC103327165 LOC103327169 LOC103326053
LOC107880771 LOC103335646 LOC103322849 LOC103332050 LOC103340362 LOC103334294 LOC103319571 LOC103328968 LOC103333325 LOC103319233 LOC103343511 LOC103336987 LOC103334899 LOC103319990 LOC103326238 LOC103325099 LOC103342643 LOC103341150 LOC103340549 LOC103320112 LOC103337292 LOC103323321 LOC103323751 LOC103325156 LOC103331352
LOC103319284 LOC103321945 LOC103325936 LOC103342615 LOC103318747 LOC103339712 LOC103335711 LOC103341033 LOC103328802 LOC103324754 LOC103328102 LOC103337201 LOC103325718 LOC103318774 LOC103322702 LOC103343457 LOC103321165 LOC103343531 LOC103337640 LOC103333118 LOC103327900 LOC103339060 LOC103324415 LOC103333909 LOC103332800
LOC103336732 LOC103320630 LOC103335896 LOC103322372 LOC107881718 LOC103330494 LOC103336108 LOC103328764 LOC103330306 LOC103339760 LOC103339855 LOC103336115 LOC103339597 LOC103336206 LOC103323808 LOC103341701 LOC103328386 LOC103338594 LOC103334688 LOC103342076 LOC103338862 LOC103333771 LOC103318615 LOC103333660 LOC103336173
LOC103319156 LOC103318752 LOC103329440 LOC103344067 LOC103337241 LOC103329683 LOC103340293 LOC103320577 LOC103328403 LOC103332369 LOC103340000 CBF LOC103322412 LOC103324549 LOC103321743 LOC103341244 LOC103324723 LOC103338859 LOC103342440 LOC103330874 LOC103332547 LOC103319789 LOC103322182 LOC103324364 LOC103319408
LOC103325044 LOC103329393 LOC103334471 LOC103331792 LOC103343049 LOC103331911 LOC103323204 LOC103336752 LOC103323263 LOC103331480 LOC103341792 LOC107881017 LOC103340001 LOC103332442 LOC103343849 LOC103340500 LOC103325833 LOC103342417 LOC103343787 LOC103334937 LOC103333305 LOC103344255 LOC103331667 LOC103342569 LOC103330505
LOC107881025 LOC103340541 LOC103319229 LOC103321285 LOC103335191 LOC107880899 LOC103320829 LOC103341396 LOC103334410 LOC103326270 LOC103324263 LOC103330942 LOC103340769 LOC103334653 LOC103320483 LOC103337675 LOC103336705 LOC103344684 LOC103327798 LOC103323671 LOC103322087 LOC103337306 LOC103338486 LOC103329286 LOC103339702
LOC103328120 LOC103319425 LOC107880077 LOC103319754 LOC103338245 LOC103330761 LOC103334417 LOC103321415 LOC103327236 LOC103319311 LOC103323622 LOC103341044 LOC103340107 LOC103327648 LOC103339610 LOC103337965 LOC103330936 LOC103321399 LOC103320533 LOC103330766 LOC103339789 LOC103327807 LOC103319160 LOC103342220 LOC103321332
LOC103326231 LOC103337495 LOC103335692 LOC103335094 LOC103331203 LOC103319190 LOC103335193 LOC103332784 LOC103320920 LOC103334923 LOC103339803 LOC103329501 LOC103332310 LOC103319586 TRNAK-CUU LOC103325374 LOC103334118 LOC103330836 LOC103342999 LOC103320972 LOC107882058 LOC103330623 LOC103318629 LOC103331030 LOC103329180
LOC103319043 LOC103341487 LOC103331626 LOC103335103 LOC103337908 LOC107880971 LOC103325523 LOC103326828 TRNAE-UUC LOC103326739 LOC103319274 LOC103325501 LOC103325147 LOC103341781 LOC103319468 LOC103332323 LOC103339652 LOC103329650 LOC103340828 LOC103336225 LOC103325841 LOC103332285 LOC103332807 LOC103341936 LOC103336933
LOC103328130 LOC103322844 LOC103331160 LOC103325344 LOC103327250 LOC103322040 LOC103341863 LOC103340458 LOC103336924 LOC103323526 LOC103335182 LOC103341290 LOC103321618 LOC103323512 LOC103332396 LOC103338346 LOC103322231 LOC103320421 LOC103319133 LOC103334861 LOC103331317 LOC103323494 LOC103338331 LOC103327959 LOC103338480
LOC103329833 LOC103328765 LOC103335210 LOC103327968 LOC103341511 LOC103340028 LOC103323288 LOC103344612 LOC103340896 LOC103327812 LOC103342154 LOC107880119 LOC103341101 LOC103337533 LOC103335389 LOC103336722 LOC107881716 LOC103321166 LOC103333247 LOC103320947 LOC103324766 LOC103342891 LOC103329064 LOC103326252 LOC103337747
LOC103334156 LOC103335704 TRNAM-CAU LOC103331863 LOC103327577 LOC107880785 LOC103327696 LOC103344258 LOC103339813 LOC103327462 LOC103339548 LOC107881351 LOC107880239 LOC103321011 LOC103324915 LOC103333938 LOC103342132 LOC103320738 LOC103321809 LOC103331981 LOC103320028 LOC103319170 LOC103332147 LOC107880757 LOC103343339
LOC103318613 LOC103334122 LOC107880659 LOC103342607 LOC107881485 LOC103340040 LOC103323435 LOC103327075 LOC103333572 LOC103319391 LOC103332176 LOC103339438 LOC103328243 LOC103336419 LOC103321885 LOC103327391 LOC103344256 LOC103334780 LOC103340143 LOC103319262 LOC103320674 LOC103335375 LOC103344001 LOC103331584 LOC103329763
LOC103332404 LOC103334161 LOC103329090 LOC103327543 LOC103322526 LOC103326631 LOC103340039 LOC103325524 LOC103329682 LOC103328790 LOC103337874 LOC103333786 LOC103333577 LOC103326796 LOC103319052 LOC103324278 LOC107880816 LOC103320760 LOC103320091 LOC103319076 LOC103324254 LOC103318706 LOC103330001 LOC103343472 LOC103340454
LOC103321992 LOC103334772 LOC103338036 LOC103344024 LOC103332743 LOC103336241 LOC103342856 LOC103341340 LOC103334258 LOC103329315 LOC103319178 LOC103337082 LOC103325337 LOC103341991 LOC103338390 LOC107881356 LOC103336283 LOC103329874 LOC103333469 LOC103324928 LOC103323525 LOC103333520 LOC103341920 LOC103336727 LOC103323317
LOC103335949 LOC103327580 LOC103319579 LOC103337631 LOC103328992 LOC103333277 LOC103339547 LOC103343806 LOC103319714 LOC103324667 LOC103319464 LOC103321331 LOC103330346 LOC103327826 LOC103344100 LOC107881702 LOC103326633 LOC103335901 LOC103320345 LOC103322593 LOC103334215 LOC103324758 LOC103330428 LOC103332568 LOC103325519
LOC103331392 LOC103319429 LOC103327134 LOC103335643 LOC103336789 LOC103340993 LOC103322200 LOC103326630 LOC103340886 LOC103333726 LOC103330666 LOC103328241 LOC103322935 LOC103333718 LOC103320727 LOC103335631 LOC103337764 LOC103339071 LOC103331563 LOC103342750 LOC103318901 LOC103343150 LOC103322752 LOC103334310 LOC103332182
LOC103325970 LOC103341160 LOC103332443 LOC103320640 LOC103323921 LOC107880388 LOC103335738 LOC103327280 LOC103318724 LOC103324487 LOC103324812 LOC103329794 LOC103323378 LOC103321110 LOC103342405 LOC103333288 LOC103323275 LOC103321754 LOC103331784 LOC103329774 LOC103329977 LOC103321836 LOC103339784 LOC107881613 LOC103332385
LOC103331906 LOC103327384 LOC103319614 LOC103321230 LOC103331881 LOC103341310 LOC103327124 LOC103320879 LOC103327619 LOC103322730 LOC103334432 LOC103326791 LOC103329782 LOC103334141 LOC103322647 LOC103331892 LOC103320485 LOC103320824 LOC103340794 LOC103330789 TRNAR-CCG LOC103335093 LOC103320201 LOC103319148 LOC103321662
LOC103338009 LOC103340329 LOC103331224 LOC103322485 LOC103332850 LOC103325213 LOC103335716 LOC103331411 LOC103337196 LOC103326771 LOC103343866 LOC103340789 LOC107881745 LOC103324172 LOC103320460 LOC103318708 LOC103335612 LOC103320406 LOC103319863 LOC103321243 LOC103341489 TRNAW-CCA LOC103343621 LOC103329205 LOC103341556
LOC103325943 LOC103323076 LOC103320557 LOC103340171 LOC103327767 LOC103330832 LOC107880779 LOC103332480 LOC103325958 LOC103328255 LOC103327249 LOC107880241 LOC103323652 LOC103320762 LOC103319289 LOC103321653 LOC103320037 LOC103325447 LOC103331976 LOC107880329 LOC103320732 LOC107881830 LOC103318809 LOC103320169 LOC107880973
LOC103340242 LOC103329490 LOC107880433 LOC103324200 LOC103341482 LOC103327997 LOC103325254 LOC103318628 LOC103326906 LOC103324903 LOC103334907 LOC103337088 LOC103321382 LOC103325508 LOC103336109 LOC103326388 LOC103328257 LOC107880786 LOC103330747 LOC103331068 LOC103334127 LOC103323390 LOC103339939 LOC103327781 LOC103325567
LOC103327151 LOC103336893 LOC107881339 LOC103332042 LOC107881591 LOC103339710 LOC107880391 LOC103343778 LOC103322854 LOC103327166 LOC103327947 LOC103337562 LOC103332691 LOC103335604 LOC103338167 LOC103321858 LOC103330622 LOC103342834 LOC103322202 LOC103327737
